# Selenocompound metabolism - Salinarchaeum sp. Harcht-Bsk1
KEGG pathway sali00450
Organism: Salinarchaeum sp. Harcht-Bsk1 (Prokaryotes > Archaea > Methanobacteriota > Salinarchaeum)
Genes are placed on KEGG's reference pathway by orthology. The organism may not use every step.
Class: Metabolism > Metabolism of other amino acids

Reactions
L-Selenocysteine => L-Alanine + Hydrogen selenide. L-Selenocysteine + Reduced acceptor <=> Hydrogen selenide + L-Alanine + Acceptor (R03599, EC 4.4.1.16). Catalysed by cysteine desulfurase / selenocysteine lyase: L593_14985.
Se-Methyl-L-selenocysteine => Methaneselenol. Se-Methyl-L-selenocysteine + H2O <=> Pyruvate + Ammonia + Methaneselenol (R09366, EC 4.4.1.1). Catalysed by cystathionine gamma-lyase: L593_01415.
Selenohomocysteine => L-Selenomethionine. Selenohomocysteine + 5-Methyltetrahydropteroyltri-L-glutamate <=> L-Selenomethionine + Tetrahydropteroyltri-L-glutamate (R09365, EC 2.1.1.14). Catalysed by 5-methyltetrahydropteroyltriglutamate--homocysteine methyltransferase: L593_01375, L593_01380.
L-Selenomethionine => Methaneselenol. L-Selenomethionine + H2O <=> Methaneselenol + Ammonia + 2-Oxobutanoate (R04770, EC 4.4.1.1). Catalysed by cystathionine gamma-lyase: L593_01415.
L-Selenomethionine => Selenomethionyl-tRNA(Met). ATP + L-Selenomethionine + tRNA(Met) <=> AMP + Diphosphate + Selenomethionyl-tRNA(Met) (R04773, EC 6.1.1.10). Catalysed by methionyl-tRNA synthetase: metG (L593_09625).
Selenite => Hydrogen selenide. Hydrogen selenide + 3 NADP+ + 3 H2O <=> Selenite + 3 NADPH + 5 H+ (R03596, EC 1.8.1.9). Catalysed by thioredoxin reductase (NADPH): L593_00125, L593_03740, L593_11230.
Methylselenic acid => Methaneselenol. 2 NADPH + 2 H+ + Methylselenic acid <=> 2 NADP+ + 2 H2O + Methaneselenol (R09372, EC 1.8.1.9). Catalysed by thioredoxin reductase (NADPH): L593_00125, L593_03740, L593_11230.
